Urate degradation in Patagioenas fasciata monilis

Class: Purine metabolism. Proteins placed by automatic annotation (unreviewed entries).

Sub-pathway: (S)-allantoin from urate
Step 1 of 3: factor independent urate hydroxylase (EC 1.7.3.3). Genes: AV530_007732 (A0A1V4JZ02)
  urate + O2 + H2O = 5-hydroxyisourate + H2O2 [RHEA:21368]
